A KEGG organism pathway
Organism: Malus domestica (apple) (Eukaryotes > Plants > Eudicots > Rose family)
The steps and any description are KEGG's general ones. This genome's genes are matched to them by orthology.

Interactions and regulation (reference wiring, genes placed by orthology):
* Key: -> activation, -| inhibition, => induced expression, =| repressed expression, --- binding, -+- dissociation, ..> indirect effect, -/- lost interaction, ... state change.
* 103437773 [TRPO3]/103442063 [TRPO3]/103455269 [TRPO3] --- 103410255 [CPSF6_7]
* 103410255 [CPSF6_7] --- 103437773 [TRPO3]/103442063 [TRPO3]/103455269 [TRPO3]
* 103424931 [RAN] group (103424931 [RAN], 103431343 [RAN], 103441404 [RAN], 103448409 [RAN], 103456170 [RAN]) --- 103417898 [XPO1]/103420803 [XPO1]

Genes:
* 103404880: histone acetyltransferase HAC12 [K04498; EC 2.3.1.48]
* 103436278: histone acetyltransferase HAC1-like [K04498; EC 2.3.1.48]
* 103442866: histone acetyltransferase HAC1-like isoform X1 [K04498; EC 2.3.1.48]
* 103443603: LOW QUALITY PROTEIN: histone acetyltransferase HAC1-like [K04498; EC 2.3.1.48]
* 103445732: histone acetyltransferase GCN5 [K06062; EC 2.3.1.48]
* 103424931: GTP-binding nuclear protein Ran-3 [K07936]
* 103431343: GTP-binding nuclear protein Ran1-like [K07936]
* 103441404: GTP-binding nuclear protein Ran-3-like [K07936]
* 103448409: GTP-binding nuclear protein Ran-3 [K07936]
* 103456170: GTP-binding nuclear protein Ran-3-like [K07936]
* 103419188: peptidyl-prolyl cis-trans isomerase Pin1 [K09578; EC 5.2.1.8]
* 103441022: peptidyl-prolyl cis-trans isomerase Pin1 [K09578; EC 5.2.1.8]
* 103416368: chromatin structure-remodeling complex protein BSH [K11648]
* 103407321: protein ELC-like [K12183]
* 103438626: protein ELC-like [K12183]
* 103400745: vacuolar protein sorting-associated protein 32 homolog 2 [K12194]
* 103441007: vacuolar protein sorting-associated protein 32 homolog 2-like [K12194]
* 103449965: vacuolar protein sorting-associated protein 32 homolog 2-like [K12194]
* 103455845: vacuolar protein sorting-associated protein 32 homolog 2-like [K12194]
* 103456272: LOW QUALITY PROTEIN: vacuolar protein sorting-associated protein 20 homolog 1 [K12195]
* 103402624: vacuolar-sorting protein BRO1 [K12200]
* 114820600: LOW QUALITY PROTEIN: vacuolar-sorting protein BRO1-like [K12200]
* 103417898: protein EXPORTIN 1A isoform X1 [K14290]
* 103420803: protein EXPORTIN 1A-like [K14290]
* 103410255: uncharacterized protein LOC103410255 [K14398]
* 103408194: transcription elongation factor SPT4 homolog 2-like [K15171]
* 103421912: transcription elongation factor SPT4 homolog 1-like [K15171]
* 103432312: transcription elongation factor SPT4 homolog 1-like [K15171]
* 103409574: putative transcription elongation factor SPT5 homolog 1 [K15172]
* 103418733: putative transcription elongation factor SPT5 homolog 1 [K15172]
* 103439764: putative transcription elongation factor SPT5 homolog 1 [K15172]
* 103435415: cyclin-T1-3-like [K15188]
* 103435416: cyclin-T1-3-like [K15188]
* 103440306: cyclin-T1-3 [K15188]
* 103445804: cyclin-T1-3-like isoform X2 [K15188]
* 103445807: cyclin-T1-3-like [K15188]
* 103445887: cyclin-T1-4-like [K15188]
* 103453101: cyclin-T1-4-like [K15188]
* 103437773: transportin MOS14 isoform X1 [K15436]
* 103442063: transportin MOS14 isoform X2 [K15436]
* 103455269: transportin MOS14 isoform X1 [K15436]

Name of this pathway: Viral life cycle - HIV-1 - Malus domestica (apple)
KEGG pathway mdm03250
Class: Genetic Information Processing > Information processing in viruses
